Organism: Nocardiopsis aegyptia. Proteins placed by automatic annotation (unreviewed entries).

Sub-pathway: glycine from L-serine
Step 1 of 1: glycine hydroxymethyltransferase (EC 2.1.2.1). Genes: glyA (HNR10_000516, A0A7Z0EK07), glyA (HNR10_001725, A0A7Z0J9Y0)
  (6R)-5,10-methylene-5,6,7,8-tetrahydrofolate + glycine + H2O = (6S)-5,6,7,8-tetrahydrofolate + L-serine [RHEA:15481]

Pathway: glycine biosynthesis (amino-acid biosynthesis) in Nocardiopsis aegyptia.
